Teichoic acid biosynthesis in Halobacillus trueperi

Class: Cell wall biogenesis. Proteins placed by automatic annotation (unreviewed entries).

Member: N-acetylglucosaminyldiphosphoundecaprenol N-acetyl-beta-D-mannosaminyltransferase (EC 2.4.1.187). Genes: DYE48_12270 (A0A3E0J7L7), DYE48_12255 (A0A3E0J7R3)
  UDP-N-acetyl-alpha-D-mannosamine + N-acetyl-alpha-D-glucosaminyl-di-trans,octa-cis-undecaprenyl diphosphate = N-acetyl-beta-D-mannosaminyl-(1->4)-N-acetyl-alpha-D-glucosaminyl di-trans,octa-cis-undecaprenyl diphosphate + UDP + H(+) [RHEA:16053]
